# Vesicle trafficking > Golgi-ER retrograde trafficking > vesicle tethering > DSL1 tethering complex > component MIP3

Organism: Punica granatum
Source: MapMan bin assignment (PLAZA 5.0)

Genes assigned to this bin (1):
- PGR142G2695

Identifier: 22.2.3.2.4
Parent bin: Vesicle trafficking > Golgi-ER retrograde trafficking > vesicle tethering > DSL1 tethering complex
